EMBL GEMs Arthrobacter woluwensis DSM 10495: Amino Acid Metabolism
Organism: Arthrobacter woluwensis DSM 10495
4 reactions and 6 genes.
The model file names no subsystems; reactions are grouped by the subsystem or pathway that their identifiers have in BiGG, VMH, KEGG or MetaCyc, so a group may be only a fragment of its pathway.

1. L-alanine dehydrogenase, EC 1.4.1.1
   L-Alanine + H2O + NAD+ => H+ + NADH + Ammonium + Pyruvate  (cytosol)
   Genes: WP_066213719.1

2. Pyridoxal-5-phosphate synthase
   Glyceraldehyde 3-phosphate + L-Glutamine + Alpha-D-Ribose 5-phosphate => L-Glutamate + H+ + 3 H2O + Phosphate + Pyridoxal 5'-phosphate  (cytosol)
   Genes: WP_066212758.1 and WP_082724075.1

3. Ornithine transacetylase, EC 2.3.1.35
   N2-Acetyl-L-ornithine + L-Glutamate <=> N-Acetyl-L-glutamate + Ornithine  (cytosol)
   Genes: WP_066216669.1 or WP_066217334.1

4. PUTA3, EC 1.2.1.88
   L-Glutamate 5-semialdehyde + H2O + NAD+ => L-Glutamate + 2 H+ + NADH  (cytosol)
   Genes: WP_066216591.1